Clusters of the STRING functional association network
Organism: Cucumis sativus
Each line gives the genes, then the name.

Csa_7G431430, Csa_6G366550, Csa_6G450960, Csa_6G517050, Csa_5G623590, Csa_2G036090, Csa_2G00990, Csa_2G061560, Csa_1G144280, Csa_1G153010 -> Mixed, incl. U2-type catalytic step 2 spliceosome, and G10 protein
Csa_7G431430, Csa_6G517050, Csa_5G623590, Csa_2G036090, Csa_1G144280 -> U2-type catalytic step 2 spliceosome, and Post-spliceosomal complex
Csa_6G504425, Csa_5G429980, Csa_3G055970, Csa_3G134680, Csa_1G042680 -> Prp19 complex
Csa_7G375800, Csa_7G431360, Csa_7G388420, Csa_5G601580, Csa_4G025080, Csa_3G135040, Csa_2G020930, Csa_3G777000, Csa_2G270830, Csa_2G379180 -> Mixed, incl. Pre-mRNA-splicing factor SLU7, and PRP4-like superfamily
Csa_7G375800, Csa_5G601580, Csa_4G025080, Csa_2G270830, Csa_2G379180 -> Mixed, incl. mRNA splicing factor Cwf21 domain, and N-terminal domain of CBF1 interacting co-repressor CIR
Csa_6G382870, Csa_4G290770, Csa_4G646250, Csa_3G636410, Csa_1G012660 -> Mixed, incl. Cyclophilin-type peptidyl-prolyl cis-trans isomerase, cyclophilin A-like, and Initiation factor eIF-4 gamma, MA3
Csa_7G237870, Csa_5G003615, Csa_3G125010, Csa_3G088960, Csa_3G777640, Csa_1G043260, Csa_1G050450 -> Mixed, incl. Cyclophilin-type peptidyl-prolyl cis-trans isomerase, cyclophilin A-like, and Saf4/Yju2 protein
Csa_7G428840, Csa_6G004500, Csa_6G088040, Csa_6G486730, Csa_5G601600, Csa_5G608560, Csa_5G172900, Csa_5G579600, Csa_4G000610, Csa_4G022880, Csa_4G025120, Csa_4G491190, Csa_4G644700, Csa_4G280580, Csa_4G488690, Csa_3G145760, Csa_3G822240, Csa_2G030090, Csa_3G882920, Csa_2G099460, Csa_1G460000, Csa_1G524700, Csa_1G569470 -> Mixed, incl. Prespliceosome, and DEx/H-box helicases activate type I IFN and inflammatory cytokines production
Csa_6G004500, Csa_6G088040, Csa_5G172900, Csa_4G000610, Csa_4G022880, Csa_4G025120, Csa_4G491190, Csa_4G644700, Csa_4G280580, Csa_4G488690, Csa_3G145760, Csa_3G822240, Csa_3G882920, Csa_2G099460, Csa_1G460000 -> Prespliceosome, and Splicing factor 1, helix-hairpin domain
Csa_6G004500, Csa_6G088040, Csa_5G172900, Csa_4G000610, Csa_4G644700, Csa_2G099460, Csa_1G460000 -> mRNA splice site selection, and Pre-mRNA-processing factor Prp40
Csa_4G025120, Csa_4G491190, Csa_4G280580, Csa_4G488690, Csa_3G882920 -> Mixed, incl. Splicing factor 1, helix-hairpin domain, and GYF domain 2
Csa_6G486730, Csa_5G601600, Csa_5G608560, Csa_5G579600, Csa_1G524700 -> PWI domain superfamily, and Splicing factor, RBM39-like
Csa_7G432260, Csa_7G407760, Csa_6G087750, Csa_5G129300, Csa_5G612290, Csa_4G097700, Csa_3G199600, Csa_3G171780, Csa_3G817750, Csa_3G640590, Csa_3G881680, Csa_3G640580, Csa_2G100030, Csa_2G070270, Csa_2G263920, Csa_2G270140, Csa_2G432250, Csa_1G560830 -> Mixed, incl. Protein FAM32A, and Negative regulation of transferase activity
Csa_6G087750, Csa_5G129300, Csa_4G097700, Csa_3G199600, Csa_3G817750, Csa_3G640590, Csa_3G881680, Csa_3G640580, Csa_2G263920, Csa_2G432250 -> Mixed, incl. Protein FAM32A, and Nucleolar chromatin
Csa_5G129300, Csa_3G199600, Csa_3G817750, Csa_3G640590, Csa_2G263920 -> Mixed, incl. Nucleolar chromatin, and Negative regulation of ubiquitin protein ligase activity
Csa_7G432260, Csa_7G407760, Csa_2G100030, Csa_2G070270, Csa_2G270140 -> Mixed, incl. Peptidyl-prolyl cis-trans isomerase CYP23-like, and STING mediated induction of host immune responses
Csa_5G033990, Csa_5G608300, Csa_2G431100, Csa_2G382800, Csa_1G588540 -> Cwf19-like protein, and GCF, C-terminal
Csa_6G076770, Csa_6G193610, Csa_6G499790, Csa_5G265800, Csa_5G550190, Csa_5G497020, Csa_5G650630, Csa_5G407100, Csa_4G031040, Csa_4G129020, Csa_4G026860, Csa_4G110060, Csa_4G639830, Csa_4G293070, Csa_3G016940, Csa_3G061010, Csa_3G124880, Csa_3G302100, Csa_3G209450, Csa_3G038150, Csa_3G116780, Csa_3G654480, Csa_3G302110, Csa_3G736650, Csa_2G437120, Csa_2G381720, Csa_1G031830, Csa_1G480690, Csa_1G589670, Csa_1G159090, Csa_1G600970, Csa_1G616300, Csa_1G616290 -> RNA Polymerase II Transcription Termination, and Salicylic acid mediated signaling pathway
Csa_6G076770, Csa_6G193610, Csa_5G265800, Csa_5G550190, Csa_5G407100, Csa_4G129020, Csa_4G639830, Csa_4G293070, Csa_3G061010, Csa_3G302100, Csa_3G736650, Csa_2G437120, Csa_2G381720, Csa_1G031830, Csa_1G480690, Csa_1G589670, Csa_1G159090, Csa_1G600970, Csa_1G616300 -> Mixed, incl. Transcription export complex, and Nuclear cap binding complex
Csa_6G193610, Csa_5G550190, Csa_5G407100, Csa_4G639830, Csa_3G061010, Csa_3G302100, Csa_2G437120, Csa_2G381720, Csa_1G031830, Csa_1G480690, Csa_1G589670, Csa_1G159090 -> Transcription export complex, and Chromatin target of PRMT1 protein, C-terminal
Csa_5G550190, Csa_5G407100, Csa_4G639830, Csa_3G061010, Csa_2G437120, Csa_1G589670 -> Transcription export complex
Csa_6G499790, Csa_5G497020, Csa_5G650630, Csa_4G031040, Csa_4G026860, Csa_4G110060, Csa_3G016940, Csa_3G124880, Csa_3G209450, Csa_3G038150, Csa_3G116780, Csa_3G654480, Csa_3G302110, Csa_1G616290 -> Mixed, incl. Salicylic acid mediated signaling pathway, and Sin3 associated polypeptide p18
Csa_5G497020, Csa_5G650630, Csa_3G016940, Csa_3G116780, Csa_3G654480, Csa_1G616290 -> Salicylic acid mediated signaling pathway, and Exon-exon junction complex
Csa_4G031040, Csa_4G026860, Csa_3G124880, Csa_3G209450, Csa_3G038150 -> Sin3 associated polypeptide p18, and SAP domain superfamily
Csa_7G397040, Csa_7G239560, Csa_7G062820, Csa_7G235750, Csa_6G022350, Csa_6G149930, Csa_6G449300, Csa_6G450380, Csa_6G517220, Csa_5G138510, Csa_5G181460, Csa_5G177110, Csa_5G602160, Csa_3G063650, Csa_4G664540, Csa_3G111250, Csa_3G063660, Csa_3G119350, Csa_3G881900, Csa_3G792060, Csa_2G172520, Csa_1G007870, Csa_2G345920, Csa_1G145960, Csa_1G630290, Csa_1G459490, Csa_1G569330 -> pre-mRNA 3-splice site binding, and Nuclear speck
Csa_7G397040, Csa_7G239560, Csa_7G062820, Csa_6G022350, Csa_6G450380, Csa_5G138510, Csa_5G181460, Csa_5G177110, Csa_5G602160, Csa_3G063650, Csa_4G664540, Csa_3G111250, Csa_3G119350, Csa_3G881900, Csa_3G792060, Csa_2G172520, Csa_1G007870, Csa_2G345920, Csa_1G145960, Csa_1G630290, Csa_1G569330 -> U2AF complex, and Nuclear speck
Csa_7G397040, Csa_7G062820, Csa_5G138510, Csa_5G181460, Csa_5G177110, Csa_5G602160, Csa_3G063650, Csa_3G119350, Csa_3G881900, Csa_3G792060, Csa_2G345920, Csa_1G630290, Csa_1G569330 -> Nuclear speck
Csa_7G397040, Csa_7G062820, Csa_5G181460, Csa_5G177110, Csa_5G602160 -> Nuclear speck
Csa_5G138510, Csa_3G063650, Csa_3G881900, Csa_2G345920, Csa_1G630290 -> Primary miRNA processing, and Nuclear speck
Csa_6G022350, Csa_6G450380, Csa_4G664540, Csa_2G172520, Csa_1G145960 -> U2AF complex
Csa_7G229900, Csa_7G045560, Csa_7G452330, Csa_6G052670, Csa_6G046440, Csa_6G362420, Csa_6G505870, Csa_5G587210, Csa_5G184820, Csa_5G587200, Csa_5G647360, Csa_5G431540, Csa_5G635390, Csa_5G587170, Csa_4G025170, Csa_4G310200, Csa_4G594420, Csa_4G358670, Csa_3G038080, Csa_3G135110, Csa_3G019910, Csa_3G122550, Csa_3G182220, Csa_3G893430, Csa_3G838780, Csa_3G750380, Csa_3G893440, Csa_2G000310, Csa_2G074280, Csa_2G336120, Csa_2G373380, Csa_1G030660, Csa_1G030640, Csa_1G042640, Csa_1G002120, Csa_1G109350, Csa_1G039850, Csa_1G538260, Csa_1G268330, Csa_1G268310, Csa_1G538270, Csa_1G690300 -> Mixed, incl. Processing of Intronless Pre-mRNAs, and N6-methyladenosine-containing RNA binding
Csa_7G229900, Csa_7G452330, Csa_6G052670, Csa_6G362420, Csa_6G505870, Csa_5G587210, Csa_5G184820, Csa_5G587200, Csa_5G647360, Csa_5G431540, Csa_5G635390, Csa_5G587170, Csa_4G025170, Csa_4G310200, Csa_4G594420, Csa_4G358670, Csa_3G038080, Csa_3G019910, Csa_3G122550, Csa_3G182220, Csa_3G893430, Csa_3G838780, Csa_3G750380, Csa_3G893440, Csa_2G000310, Csa_2G074280, Csa_2G373380, Csa_1G030660, Csa_1G030640, Csa_1G042640, Csa_1G002120, Csa_1G109350, Csa_1G039850, Csa_1G538260, Csa_1G268330, Csa_1G268310, Csa_1G538270 -> Processing of Intronless Pre-mRNAs, and N6-methyladenosine-containing RNA binding
Csa_7G229900, Csa_7G452330, Csa_6G052670, Csa_6G362420, Csa_5G587210, Csa_5G587200, Csa_5G647360, Csa_5G635390, Csa_5G587170, Csa_4G025170, Csa_4G310200, Csa_4G594420, Csa_4G358670, Csa_3G038080, Csa_3G122550, Csa_3G182220, Csa_3G893430, Csa_3G750380, Csa_3G893440, Csa_2G000310, Csa_2G074280, Csa_2G373380, Csa_1G030660, Csa_1G042640, Csa_1G002120, Csa_1G109350, Csa_1G039850, Csa_1G538260, Csa_1G268330, Csa_1G268310, Csa_1G538270 -> Processing of Intronless Pre-mRNAs, and N6-methyladenosine-containing RNA binding
Csa_6G052670, Csa_5G587210, Csa_5G587200, Csa_5G647360, Csa_5G635390, Csa_5G587170, Csa_4G310200, Csa_4G594420, Csa_3G038080, Csa_3G122550, Csa_3G182220, Csa_3G750380, Csa_3G893440, Csa_2G000310, Csa_2G074280, Csa_1G030660, Csa_1G109350, Csa_1G039850, Csa_1G538260, Csa_1G268330, Csa_1G268310, Csa_1G538270 -> Processing of Intronless Pre-mRNAs, and N6-methyladenosine-containing RNA binding
Csa_6G052670, Csa_5G647360, Csa_5G635390, Csa_5G587170, Csa_4G594420, Csa_3G122550, Csa_3G182220, Csa_3G750380, Csa_2G000310, Csa_2G074280, Csa_1G109350, Csa_1G039850, Csa_1G538260, Csa_1G268330, Csa_1G268310, Csa_1G538270 -> Processing of Intronless Pre-mRNAs, and N6-methyladenosine-containing RNA binding
Csa_6G052670, Csa_5G647360, Csa_5G635390, Csa_5G587170, Csa_4G594420, Csa_3G182220, Csa_3G750380, Csa_2G074280, Csa_1G109350, Csa_1G039850, Csa_1G538260 -> Processing of Intronless Pre-mRNAs
Csa_5G647360, Csa_5G587170, Csa_3G182220, Csa_2G074280, Csa_1G538260 -> N6-methyladenosine-containing RNA binding, and Beta-Casp domain
Csa_3G122550, Csa_2G000310, Csa_1G268330, Csa_1G268310, Csa_1G538270 -> FIPS3/FIPS5-like, and Nucleotide hydrolase
Csa_7G229900, Csa_6G362420, Csa_4G358670, Csa_3G893430, Csa_1G002120 -> Mixed, incl. DWNN domain, and Symplekin/Pta1, N-terminal
Csa_6G505870, Csa_5G184820, Csa_5G431540, Csa_3G838780, Csa_1G030640 -> COMPASS component Swd2/WDR82, and Ssu72-like protein
